MKRN9P
Organism: Homo sapiens
Evidence: text mining, prediction, high-throughput screens or automatic expansion of pathway diagrams; not curated as such by hand
Identifier: Q6NVV0
Protein name: Putative makorin-5

Text-mined or predicted regulation:
1. Transcription factors without a cited paper, each regulates transcription of MKRN9P: CTCF, ESR1, FOXA1, GATA2, TFAP2C [PAZAR, DoRothEA confidence D]

Intercellular roles and location: intracellular